Glutathione biosynthesis in Sphingomonas naasensis

Class: Sulfur metabolism. Proteins placed by automatic annotation (unreviewed entries).

Sub-pathway: glutathione from L-cysteine and L-glutamate
Step 2 of 2: glutathione synthase (EC 6.3.2.3). Genes: gshB (E5A74_13940, A0A4S1WG05)
  gamma-L-glutamyl-L-cysteine + glycine + ATP = glutathione + ADP + phosphate + H(+) [RHEA:13557]
